L-homocysteine biosynthesis in Pyrolobus fumarii 1A

Class: Amino-acid biosynthesis. Proteins placed by automatic annotation (unreviewed entries).

Sub-pathway: L-homocysteine from S-adenosyl-L-homocysteine
Step 1 of 1: adenosylhomocysteinase (EC 3.13.2.1). Genes: ahcY (Pyrfu_0368, G0EFR9)
  S-adenosyl-L-homocysteine + H2O = L-homocysteine + adenosine [RHEA:21708]
